Alanine and aspartate metabolism in Lactobacillus gasseri ERR2221164
Subsystem of AGORA2 Lactobacillus gasseri ERR2221164, a genome-scale metabolic model of Lactobacillus gasseri ERR2221164, version 2.01. It holds 5 reactions and 5 genes.
Reactions are grouped by the subsystem they have in other AGORA2 strains.

1. Alanine Racemase, EC 5.1.1.1
   L-alanine <=> D-alanine  (cytoplasm)
   Genes: ERR2221164.contigs.RAST.CDS.562
   Rhea 20252; KEGG R00401; MetaNetX MNXR95693

2. D-alanine--D-alanine ligase (EC 6.3.2.4)
   2 D-alanine + ATP => ADP + D-Alanyl-D-alanine + H+ + phosphate  (cytoplasm)
   MetaNetX MNXR614

3. Asparagine Synthase (Glutamine-Hydrolysing), EC 6.3.5.4
   L-aspartate + ATP + L-glutamine + H2O => AMP + L-asparagine + L-glutamate + H+ + Diphosphate  (cytoplasm)
   Genes: ERR2221164.contigs.RAST.CDS.1066
   Rhea 12231; KEGG R00578; MetaNetX MNXR96059

4. Aspartate Transaminase, EC 2.6.1.1
   2-Oxoglutarate + L-aspartate <=> L-glutamate + Oxaloacetate  (cytoplasm)
   Genes: ERR2221164.contigs.RAST.CDS.977 or ERR2221164.contigs.RAST.CDS.976
   Rhea 21827; KEGG R00355; MetaNetX MNXR96079

5. asparagine synthetase, EC 6.3.1.1
   L-aspartate + ATP + Ammonium => AMP + L-asparagine + H+ + Diphosphate  (cytoplasm)
   Genes: ERR2221164.contigs.RAST.CDS.167
   MetaNetX MNXR81756

Genes: ERR2221164.contigs.RAST.CDS.562, ERR2221164.contigs.RAST.CDS.1066, ERR2221164.contigs.RAST.CDS.167, ERR2221164.contigs.RAST.CDS.977, ERR2221164.contigs.RAST.CDS.976